MapMan bin: Protein modification > lipidation > Cys-linked S-acylation > group-B protein S-acyltransferase activities > protein S-acyltransferase (PAT12-14)
Species: Oryza sativa Japonica Group
Database: MapMan bin assignment (MapMan store resource 541)
Identifier: 18.3.3.2.2
Parent bin: Protein modification > lipidation > Cys-linked S-acylation > group-B protein S-acyltransferase activities

Genes assigned to this bin (2):
- LOC4334485 (probable protein S-acyltransferase 14)
- LOC4343180 (probable protein S-acyltransferase 12)
